Organism: Pseudomonas corrugata. Proteins placed by automatic annotation (unreviewed entries).

Member: glycerol-3-phosphate dehydrogenase [NAD(P)(+)] (EC 1.1.1.94); glycerol-3-phosphate dehydrogenase (NAD(+)) (EC 1.1.1.8). Genes: gpsA (ALQ77_00820, A0A3M3E2E0)
  sn-glycerol 3-phosphate + NAD(+) = dihydroxyacetone phosphate + NADH + H(+) [RHEA:11092]
  sn-glycerol 3-phosphate + NADP(+) = dihydroxyacetone phosphate + NADPH + H(+) [RHEA:11096]

Pathway: glycerophospholipid metabolism (membrane lipid metabolism) in Pseudomonas corrugata.
